L-lysine degradation via saccharopine pathway in Nestor notabilis

Class: Amino-acid degradation. Proteins placed by automatic annotation (unreviewed entries).

Sub-pathway: glutaryl-CoA from L-lysine
Step 1 of 6: saccharopine dehydrogenase (NAD(+), L-glutamate-forming) (EC 1.5.1.9); saccharopine dehydrogenase (NADP(+), L-lysine-forming) (EC 1.5.1.8). Genes: N333_01608 (A0A091S8V4)
  L-saccharopine + NAD(+) + H2O = (S)-2-amino-6-oxohexanoate + L-glutamate + NADH + H(+) [RHEA:24520]
  L-saccharopine + NADP(+) + H2O = L-lysine + 2-oxoglutarate + NADPH + H(+) [RHEA:19373]

Not placed at a step:
Other members. Genes: N333_04639 (A0A091T441)
